UMP biosynthesis via salvage pathway in Stenotrophomonas humi

Class: Pyrimidine metabolism. Proteins placed by automatic annotation (unreviewed entries).

Sub-pathway: UMP from uracil
Step 1 of 1: uracil phosphoribosyltransferase (EC 2.4.2.9). Genes: upp (ABB26_01725, A0A0R0C8K2)
  UMP + diphosphate = 5-phospho-alpha-D-ribose 1-diphosphate + uracil [RHEA:13017]
